Organism: Companilactobacillus nuruki. Proteins placed by automatic annotation (unreviewed entries).

Other members. Genes: lspA (CBP76_07655, A0A2N7ATU5)

Pathway: lipoprotein biosynthesis (signal peptide cleavage) (protein modification) in Companilactobacillus nuruki.
